Organism: Brevundimonas intermedia. Proteins placed by automatic annotation (unreviewed entries).

Sub-pathway: 2-oxobutanoate from L-threonine
Step 1 of 1: threonine ammonia-lyase (EC 4.3.1.19). Genes: ilvA (EGY25_10260, A0A4Y9RTI1)
  L-threonine = 2-oxobutanoate + NH4(+) [RHEA:22108]

Sub-pathway: L-isoleucine from 2-oxobutanoate
Step 1 of 4: acetolactate synthase (EC 2.2.1.6). Genes: EGY25_02270 (A0A4Y9S1Y3)
  2 pyruvate + H(+) = (2S)-2-acetolactate + CO2 [RHEA:25249]
Step 2 of 4: ketol-acid reductoisomerase (NADP(+)) (EC 1.1.1.86); ketol-acid reductoisomerase [NAD(P)(+)] (EC 1.1.1.383). Genes: ilvC (EGY25_02275, A0A4Y9RXP7), ilvC (EGY25_14010, A0A4Y9RZA5)
  (2R)-2,3-dihydroxy-3-methylbutanoate + NADP(+) = (2S)-2-acetolactate + NADPH + H(+) [RHEA:22068]
  (2R,3R)-2,3-dihydroxy-3-methylpentanoate + NADP(+) = (S)-2-ethyl-2-hydroxy-3-oxobutanoate + NADPH + H(+) [RHEA:13493]
Step 4 of 4: branched-chain-amino-acid transaminase (EC 2.6.1.42). Genes: ilvE (EGY25_10990, A0A4Y9RUF5)
  L-valine + 2-oxoglutarate = 3-methyl-2-oxobutanoate + L-glutamate [RHEA:24813]
  L-leucine + 2-oxoglutarate = 4-methyl-2-oxopentanoate + L-glutamate [RHEA:18321]
  L-isoleucine + 2-oxoglutarate = (S)-3-methyl-2-oxopentanoate + L-glutamate [RHEA:24801]

Pathway: L-isoleucine biosynthesis (amino-acid biosynthesis) in Brevundimonas intermedia.
